A KEGG organism pathway
Organism: Leishmania orientalis (Eukaryotes > Protists > Euglenozoa > Kinetoplasts)
Genes are placed on KEGG's reference pathway by orthology. The organism may not use every step.

## Reactions
* Imidazole-4-acetaldehyde => Imidazole-4-acetate. Imidazole-4-acetaldehyde + NAD+ + H2O <=> Imidazole-4-acetate + NADH + H+ (R04065, EC 1.2.1.3). Catalysed by aldehyde dehydrogenase (NAD+): LSCM4_04464 (92360382).
* Carnosine => beta-Alanyl-N(pi)-methyl-L-histidine. S-Adenosyl-L-methionine + Carnosine <=> S-Adenosyl-L-homocysteine + beta-Alanyl-N(pi)-methyl-L-histidine (R02144, EC 2.1.1.22). Catalysed by carnosine N-methyltransferase: LSCM4_00865 (92356867).

Name of this pathway: Histidine metabolism - Leishmania orientalis
KEGG pathway loi00340
Class: Metabolism > Amino acid metabolism
